Organism: Pseudobacteriovorax antillogorgiicola. Proteins placed by automatic annotation (unreviewed entries).

Member: phosphogluconate dehydratase (EC 4.2.1.12). Genes: edd (SAMN06296036_10520, A0A1Y6BHM8)
  6-phospho-D-gluconate = 2-dehydro-3-deoxy-6-phospho-D-gluconate + H2O [RHEA:17277]

Pathway: Entner-Doudoroff pathway (carbohydrate metabolism) in Pseudobacteriovorax antillogorgiicola.
